Lipopolysaccharide biosynthesis in Roseburia lenta
Subsystem of 2763061.3 (emmamglass/ProbioticsAndWomensHealth), a genome-scale metabolic model of Roseburia lenta. It holds 4 reactions and 6 genes.
The model file names no subsystems; reactions are grouped by the subsystem or pathway that their identifiers have in BiGG, VMH, KEGG or MetaCyc, so a group may be only a fragment of its pathway.
Gene identifiers with a prefix, such as lgo:JCM16774_0405, appear to be sequence matches in KEGG and can belong to other species.

1. 3-Deoxy-Manno-Octulosonate-8-Phosphatase, EC 3.1.3.45
   3-Deoxy-D-manno-octulosonate8-phosphate + H2O → KDO + Phosphate  (cytosol)
   Genes: lgo:JCM16774_0405 or era:ERE_05920

2. CTP:3-deoxy-D-manno-octulosonate cytidylyltransferase, EC 2.7.7.38
   CTP + KDO → CMP-KDO + PPi + H+  (cytosol)
   Genes: amij:EQM06_01035 or lyj:FKV23_08795

3. Udp-2,3-Bis(3-Hydroxytetradecanoyl)Glucosamine:2,3-Bis-(3-Hydroxytetradecanoyl)-Alpha-D-Glucosaminyl-1-Phosphate 2,3-Bis(3-Hydroxytetradecanoyl)-Glucosaminyltransferase, EC 2.4.1.182
   UDP-2,3-bis(3-hydroxytetradecanoyl)glucosamine + Lipid X ⇌ Lipid A disaccharide + UDP  (cytosol)
   Genes: bacc:BRDCF_p905

4. Endotoxin Synthesis (myristoyl transferase), EC 2.3.1.-
   kdo2-lipid a + ACP ⇌ Lauroyl-KDO2-lipid IV(A) + Myristoyl-ACP  (cytosol)
   Genes: btrh:F543_17070